Myo-inositol biosynthesis in Allofrancisella frigidaquae

Class: Polyol metabolism. Proteins placed by automatic annotation (unreviewed entries).

Sub-pathway: myo-inositol from D-glucose 6-phosphate
Step 2 of 2: inositol-phosphate phosphatase (EC 3.1.3.25). Genes: E3E15_04970 (A0A6M3HWU9)
  a myo-inositol phosphate + H2O = myo-inositol + phosphate [RHEA:24056]
